# Quorum sensing - Hujiaoplasma nucleasis
KEGG pathway tbk02024
Organism: Hujiaoplasma nucleasis (Prokaryotes > Bacteria > Mycoplasmatota > Hujiaoplasma)
Genes are placed on KEGG's reference pathway by orthology. The organism may not use every step.
Class: Cellular Processes > Cellular community - prokaryotes

[Genes]
- HF295_04125: ABC transporter substrate-binding protein [K01999]
- HF295_04145: branched-chain amino acid ABC transporter permease [K01997]
- HF295_04140: branched-chain amino acid ABC transporter permease [K01998]
- HF295_04135: ABC transporter ATP-binding protein [K01995]
- HF295_04130: ABC transporter ATP-binding protein [K01996]
- HF295_00900: acyl--CoA ligase [K01897; EC 6.2.1.3]
- HF295_00410: hypothetical protein [K11752; EC 3.5.4.26, 1.1.1.193]
- HF295_06910: DMT family transporter [K09936]
- HF295_03335: hypothetical protein [K15580]
- HF295_00855: ABC transporter permease [K15581]
- HF295_03330: ABC transporter permease [K15581]
- HF295_03315: ABC transporter ATP-binding protein [K15583]
- HF295_03310: ATP-binding cassette domain-containing protein [K10823]
- HF295_08175: ABC transporter permease [K02033]
- HF295_03735: hypothetical protein [K02034]
- HF295_06220: YidC/Oxa1 family membrane protein insertase [K03217]
- secE (HF295_05350): preprotein translocase subunit SecE [K03073]
- secG (HF295_03725): preprotein translocase subunit SecG [K03075]
- secY (HF295_05520): preprotein translocase subunit SecY [K03076]
- secA (HF295_03825): preprotein translocase subunit SecA [K03070; EC 7.4.2.8]
- ftsY (HF295_05130): signal recognition particle-docking protein FtsY [K03110]
- ffh (HF295_05120): signal recognition particle protein [K03106; EC 3.6.5.4]
